Biotin biosynthesis in Lawsonia intracellularis N343

Genome GCF_000331715.1 (Thermodesulfobacteriota); 6 of 8 orthologous groups present.

- UbiE, Ubiquinone/menaquinone biosynthesis C-methylase UbiE/MenG (COG2226): LAW_RS00090 (WP_011526100.1, 241 aa), LAW_RS00800 (WP_011526227.1, 242 aa), LAW_RS01905 (WP_011526430.1, 263 aa), LAW_RS06715 (WP_011527309.1, 276 aa), LAW_RS06720 (WP_011527310.1, 295 aa), LAW_RS06830 (WP_011527327.1, 243 aa), LAW_RS07325 (WP_011527423.1, 218 aa)
- BioF, 7-keto-8-aminopelargonate synthetase (COG0156; EC 2.3.1.47): LAW_RS02320 (WP_011526506.1, 381 aa)
  6-carboxyhexanoyl-[ACP] + L-alanine + H(+) = (8S)-8-amino-7-oxononanoate + holo-[ACP] + CO2
- BioA, Adenosylmethionine-8-amino-7-oxononanoate aminotransferase (COG0161; EC 2.6.1.62): LAW_RS02340 (WP_011526510.1, 425 aa)
  (8S)-8-amino-7-oxononanoate + S-adenosyl-L-methionine = S-adenosyl-4-methylsulfanyl-2-oxobutanoate + (7R,8S)-7,8-diammoniononanoate
- BioD, Dethiobiotin synthetase (COG0132; EC 6.3.3.3): LAW_RS02335 (WP_011526509.1, 203 aa)
  (7R,8S)-7,8-diammoniononanoate + CO2 + ATP = (4R,5S)-dethiobiotin + ADP + phosphate + 3 H(+)
- BioB, Biotin synthase (COG0502; EC 2.8.1.6): LAW_RS02315 (WP_015353734.1, 316 aa)
  (4R,5S)-dethiobiotin + (sulfur carrier)-SH + 2 reduced [2Fe-2S]-[ferredoxin] + 2 S-adenosyl-L-methionine = (sulfur carrier)-H + biotin + 2 5'-deoxyadenosine + 2 L-methionine + 2 oxidized [2Fe-2S]-[ferredoxin]
- BirA2, Biotin-protein ligase (COG0340; EC 6.3.4.15): LAW_RS00135 (WP_011526109.1, 327 aa)
  biotin + L-lysyl-[protein] + ATP = N(6)-biotinyl-L-lysyl-[protein] + AMP + diphosphate + H(+)
Not found in this genome: CypX (COG2124), BioW (COG1424)
